A KEGG organism pathway
Organism: Enterococcus devriesei (Prokaryotes > Bacteria > Bacilli > Enterococcus)
Derived from the reference map by orthology, which does not show that the pathway is active here.
Only part of this genome's gene assignments is listed here.

Reactions
* 4-Methylbenzyl alcohol => p-Tolualdehyde. 4-Methylbenzyl alcohol + NAD+ <=> p-Tolualdehyde + NADH + H+ (R05282, EC 1.1.1.90). Catalysed by aryl-alcohol dehydrogenase: AAEO79_15300.
* 2-Methylbenzyl alcohol => 2-Methylbenzaldehyde. 2-Methylbenzyl alcohol + NAD+ <=> 2-Methylbenzaldehyde + NADH + H+ (R05348, EC 1.1.1.90). Catalysed by aryl-alcohol dehydrogenase: AAEO79_15300.
* 3-Methylbenzyl alcohol => 3-Methylbenzaldehyde. 3-Methylbenzyl alcohol + NAD+ <=> 3-Methylbenzaldehyde + NADH + H+ (R05347, EC 1.1.1.90). Catalysed by aryl-alcohol dehydrogenase: AAEO79_15300.
* 4-Methylcatechol => 2-Hydroxy-5-methyl-cis,cis-muconic semialdehyde. 4-Methylcatechol + Oxygen <=> 2-Hydroxy-5-methyl-cis,cis-muconic semialdehyde (R05295, EC 1.13.11.2). Catalysed by catechol 2,3-dioxygenase: AAEO79_09725.
* 2-Hydroxy-5-methyl-cis,cis-muconate <=> 2-Oxo-5-methyl-cis-muconate (R05389, EC 5.3.2.6). Catalysed by 4-oxalocrotonate tautomerase: AAEO79_01855, AAEO79_08465.
* 2,3-Dihydroxytoluene => 2-Hydroxy-6-keto-2,4-heptadienoate. 2,3-Dihydroxytoluene + Oxygen <=> 2-Hydroxy-6-keto-2,4-heptadienoate (R04089, EC 1.13.11.2). Catalysed by catechol 2,3-dioxygenase: AAEO79_09725.

Name of this pathway: Xylene degradation - Enterococcus devriesei
KEGG pathway ede00622
Class: Metabolism > Xenobiotics biodegradation and metabolism
